L-phenylalanine biosynthesis in Aquimonas voraii

Class: Amino-acid biosynthesis. Proteins placed by automatic annotation (unreviewed entries).

Sub-pathway: phenylpyruvate from prephenate
Step 1 of 1: prephenate dehydratase (EC 4.2.1.51); chorismate mutase (EC 5.4.99.5). Genes: SAMN04488509_102512 (A0A1G6UVK9)
  prephenate + H(+) = 3-phenylpyruvate + CO2 + H2O [RHEA:21648]
  chorismate = prephenate [RHEA:13897]
